Organism: Physcomitrium patens
Source: MapMan bin assignment (MapMan store resource 542)

Genes assigned to this bin (2):
- pp3c12_3460v3.1
- pp3c17_2460v3.1

MapMan bin: RNA biosynthesis > transcriptional regulation > transcriptional repression > PPD-KIX repressor complex > component KIX
Identifier: 15.5.51.7.2
Parent bin: RNA biosynthesis > transcriptional regulation > transcriptional repression > PPD-KIX repressor complex
